Clusters of the STRING functional association network
Organism: Oenococcus oeni

ABC transporter, CbiO/EcfA subunit, and Cobalt transport protein: OEOE_0623 (ABC-type cobalt transport system, ATPase component); OEOE_0624 (ABC-type cobalt transport system, ATPase component); OEOE_0625 (ABC-type cobalt transport system, permease component CbiQ-like transpo); OEOE_0828 (ABC-type cobalt transport system, permease component CbiQ-like transpo); ecfA2 (ABC-type cobalt transport system, ATPase component); OEOE_0830 (ABC-type cobalt transport system, ATPase component); ecfA1 (ABC-type cobalt transport system, ATPase component); ecfA3 (ABC-type cobalt transport system, ATPase component); ecfT (ABC-type cobalt transport system, permease component CbiQ-like transpo); OEOE_1539 (ABC-type cobalt transport system, permease component CbiQ-like transpo); OEOE_1540 (ABC-type cobalt transport system, ATPase component)
ABC transporter, CbiO/EcfA subunit, and Cobalt transport protein: OEOE_0623 (ABC-type cobalt transport system, ATPase component); OEOE_0624 (ABC-type cobalt transport system, ATPase component); OEOE_0625 (ABC-type cobalt transport system, permease component CbiQ-like transpo); OEOE_0828 (ABC-type cobalt transport system, permease component CbiQ-like transpo); ecfA2 (ABC-type cobalt transport system, ATPase component); OEOE_0830 (ABC-type cobalt transport system, ATPase component)
Mixed, incl. ABC-type cobalt transport system, permease component, and Cobalt transport protein: OEOE_1487 (Amino acid transporter); OEOE_1488 (ABC-type cobalt transport system, permease component CbiQ-like transpo); OEOE_1489 (ABC-type cobalt transport system, ATPase component); OEOE_1490 (Hypothetical protein); OEOE_1491 (ABC-type cobalt transport system, permease component)
Mixed, incl. CorA, cytoplasmic domain, and ABC-type cobalt transport system, permease component: OEOE_0170 (Mg2+ and Co2+ transporter); OEOE_0171 (Hypothetical protein); OEOE_0172 (ABC-type cobalt transport system, permease component CbiQ-like transpo); OEOE_0173 (Monosaccharide ABC transporter ATP-binding protein, CUT2 family); OEOE_0174 (Predicted membrane protein)
RNA polymerase: rpoA (DNA-directed RNA polymerase subunit alpha); rpoZ (DNA-directed RNA polymerase subunit omega); greA (Transcription elongation factor GreA); rpoC (DNA-directed RNA polymerase subunit beta); rpoB (DNA-directed RNA polymerase subunit beta)
Polyamine transport, and ABC-type polyamine transporter activity: potA (ABC-type spermidine/putrescine transport system, ATPase component); OEOE_0631 (Spermidine/putrescine ABC transporter permease protein); OEOE_0632 (Spermidine/putrescine ABC transporter permease protein); OEOE_0633 (Spermidine/putrescine-binding periplasmic protein); OEOE_0634 (Permease of the drug/metabolite transporter (DMT) superfamily); OEOE_0637 (Hypothetical protein); OEOE_1463 (Spermidine/putrescine-binding periplasmic protein); OEOE_1464 (ABC-type spermidine/putrescine transport system, ATPase component); OEOE_1465 (Spermidine/putrescine ABC transporter permease protein); OEOE_1466 (Spermidine/putrescine ABC transporter permease protein)
Polyamine transport, and ABC-type polyamine transporter activity: potA (ABC-type spermidine/putrescine transport system, ATPase component); OEOE_0631 (Spermidine/putrescine ABC transporter permease protein); OEOE_0632 (Spermidine/putrescine ABC transporter permease protein); OEOE_0633 (Spermidine/putrescine-binding periplasmic protein); OEOE_0634 (Permease of the drug/metabolite transporter (DMT) superfamily)
beta-Lactam resistance, and Nickel cation transmembrane transporter activity: OEOE_0840 (ABC-type oligopeptide transport system, periplasmic component); OEOE_0841 (ABC-type oligopeptide transport system, periplasmic component); OEOE_0842 (ABC-type dipeptide/oligopeptide/nickel transport system, permease comp); OEOE_0843 (ABC-type dipeptide/oligopeptide/nickel transport system, permease comp); OEOE_0844 (ABC-type dipeptide/oligopeptide/nickel transport system, ATPase compon); OEOE_0845 (ABC-type oligopeptide transport system, ATPase component); OEOE_1610 (ABC-type oligopeptide transport system, periplasmic component); OEOE_1615 (ABC-type dipeptide/oligopeptide/nickel transport system, periplasmic c); OEOE_1616 (ABC-type dipeptide/oligopeptide/nickel transport system, permease comp); OEOE_1617 (ABC-type dipeptide/oligopeptide/nickel transport system, permease comp); OEOE_1618 (ABC-type dipeptide/oligopeptide/nickel transport system, ATPase compon); OEOE_1619 (ABC-type dipeptide/oligopeptide/nickel transport system, ATPase compon)
beta-Lactam resistance: OEOE_0841 (ABC-type oligopeptide transport system, periplasmic component); OEOE_0842 (ABC-type dipeptide/oligopeptide/nickel transport system, permease comp); OEOE_0843 (ABC-type dipeptide/oligopeptide/nickel transport system, permease comp); OEOE_0844 (ABC-type dipeptide/oligopeptide/nickel transport system, ATPase compon); OEOE_0845 (ABC-type oligopeptide transport system, ATPase component)
Nickel cation transmembrane transporter activity, and Peptide transport: OEOE_1615 (ABC-type dipeptide/oligopeptide/nickel transport system, periplasmic c); OEOE_1616 (ABC-type dipeptide/oligopeptide/nickel transport system, permease comp); OEOE_1617 (ABC-type dipeptide/oligopeptide/nickel transport system, permease comp); OEOE_1618 (ABC-type dipeptide/oligopeptide/nickel transport system, ATPase compon); OEOE_1619 (ABC-type dipeptide/oligopeptide/nickel transport system, ATPase compon)
Mixed, incl. MacB, ATP-binding domain, and ABC3 transporter permease protein domain: OEOE_0196 (Predicted membrane protein); OEOE_0197 (Uncharacterized conserved membrane protein); OEOE_0198 (ABC-type antimicrobial peptide transport system, ATPase component); OEOE_0199 (ABC-type antimicrobial peptide transport system, permease component); OEOE_0200 (Hypothetical protein); OEOE_0202 (Hypothetical protein); OEOE_0203 (Predicted membrane protein); OEOE_0204 (Hypothetical protein); OEOE_0205 (ABC-type multidrug transport system, ATPase component); OEOE_0206 (Lyzozyme M1 (1,4-beta-N-acetylmuramidase)); OEOE_0207 (Acetyltransferase, including N-acetylase of ribosomal protein); OEOE_0270 (ABC-type antimicrobial peptide transport system, ATPase component); OEOE_0271 (Hypothetical protein); OEOE_0274 (Hypothetical protein); OEOE_0275 (Hypothetical protein); OEOE_0276 (Hypothetical protein); OEOE_0277 (ABC-type antimicrobial peptide transport system, ATPase component); OEOE_0437 (Deoxynucleoside kinase); OEOE_0438 (ABC-type antimicrobial peptide transport system, permease component); OEOE_0439 (ABC-type antimicrobial peptide transport system, ATPase component); serS (seryl-tRNA synthetase); OEOE_0441 (Phosphosulfolactate synthase); OEOE_0474 (Hypothetical protein); OEOE_0475 (Hypothetical protein); OEOE_0476 (ABC-type antimicrobial peptide transport system, ATPase component); OEOE_0477 (TPR repeat protein); OEOE_0733 (Transcriptional regulator); OEOE_0734 (ABC-type antimicrobial peptide transport system, permease component); OEOE_0735 (ABC-type antimicrobial peptide transport system, ATPase component); OEOE_1689 (ABC-type antimicrobial peptide transport system, ATPase component); OEOE_1710 (Transcriptional regulator, TetR family); OEOE_1711 (ABC-type multidrug transport system, ATPase and permease component); OEOE_1712 (ABC-type multidrug transport system, ATPase and permease component); OEOE_1753 (Restriction endonuclease)
Mixed, incl. MacB, ATP-binding domain, and ABC3 transporter permease protein domain: OEOE_0196 (Predicted membrane protein); OEOE_0197 (Uncharacterized conserved membrane protein); OEOE_0198 (ABC-type antimicrobial peptide transport system, ATPase component); OEOE_0199 (ABC-type antimicrobial peptide transport system, permease component); OEOE_0200 (Hypothetical protein); OEOE_0202 (Hypothetical protein); OEOE_0203 (Predicted membrane protein); OEOE_0204 (Hypothetical protein); OEOE_0205 (ABC-type multidrug transport system, ATPase component); OEOE_0206 (Lyzozyme M1 (1,4-beta-N-acetylmuramidase)); OEOE_0207 (Acetyltransferase, including N-acetylase of ribosomal protein); OEOE_0270 (ABC-type antimicrobial peptide transport system, ATPase component); OEOE_0271 (Hypothetical protein); OEOE_0437 (Deoxynucleoside kinase); OEOE_0438 (ABC-type antimicrobial peptide transport system, permease component); OEOE_0439 (ABC-type antimicrobial peptide transport system, ATPase component); serS (seryl-tRNA synthetase); OEOE_0441 (Phosphosulfolactate synthase); OEOE_0476 (ABC-type antimicrobial peptide transport system, ATPase component); OEOE_0733 (Transcriptional regulator); OEOE_0734 (ABC-type antimicrobial peptide transport system, permease component); OEOE_0735 (ABC-type antimicrobial peptide transport system, ATPase component); OEOE_1689 (ABC-type antimicrobial peptide transport system, ATPase component); OEOE_1710 (Transcriptional regulator, TetR family); OEOE_1711 (ABC-type multidrug transport system, ATPase and permease component); OEOE_1712 (ABC-type multidrug transport system, ATPase and permease component); OEOE_1753 (Restriction endonuclease)
Mixed, incl. MacB, ATP-binding domain, and ABC3 transporter permease protein domain: OEOE_0196 (Predicted membrane protein); OEOE_0197 (Uncharacterized conserved membrane protein); OEOE_0198 (ABC-type antimicrobial peptide transport system, ATPase component); OEOE_0199 (ABC-type antimicrobial peptide transport system, permease component); OEOE_0270 (ABC-type antimicrobial peptide transport system, ATPase component); OEOE_0271 (Hypothetical protein); OEOE_0437 (Deoxynucleoside kinase); OEOE_0438 (ABC-type antimicrobial peptide transport system, permease component); OEOE_0439 (ABC-type antimicrobial peptide transport system, ATPase component); serS (seryl-tRNA synthetase); OEOE_0441 (Phosphosulfolactate synthase); OEOE_0476 (ABC-type antimicrobial peptide transport system, ATPase component); OEOE_0733 (Transcriptional regulator); OEOE_0734 (ABC-type antimicrobial peptide transport system, permease component); OEOE_0735 (ABC-type antimicrobial peptide transport system, ATPase component); OEOE_1689 (ABC-type antimicrobial peptide transport system, ATPase component); OEOE_1710 (Transcriptional regulator, TetR family); OEOE_1711 (ABC-type multidrug transport system, ATPase and permease component); OEOE_1712 (ABC-type multidrug transport system, ATPase and permease component); OEOE_1753 (Restriction endonuclease)
Mixed, incl. ABC3 transporter permease protein domain, and MacB, ATP-binding domain: OEOE_0196 (Predicted membrane protein); OEOE_0197 (Uncharacterized conserved membrane protein); OEOE_0198 (ABC-type antimicrobial peptide transport system, ATPase component); OEOE_0199 (ABC-type antimicrobial peptide transport system, permease component); OEOE_0270 (ABC-type antimicrobial peptide transport system, ATPase component); OEOE_0271 (Hypothetical protein); OEOE_0476 (ABC-type antimicrobial peptide transport system, ATPase component); OEOE_0733 (Transcriptional regulator); OEOE_0734 (ABC-type antimicrobial peptide transport system, permease component); OEOE_0735 (ABC-type antimicrobial peptide transport system, ATPase component)
MacB-like periplasmic core domain, and MacB, ATP-binding domain: OEOE_0196 (Predicted membrane protein); OEOE_0197 (Uncharacterized conserved membrane protein); OEOE_0198 (ABC-type antimicrobial peptide transport system, ATPase component); OEOE_0199 (ABC-type antimicrobial peptide transport system, permease component); OEOE_0476 (ABC-type antimicrobial peptide transport system, ATPase component)
Mixed, incl. Defense response, and Deoxynucleoside kinase: OEOE_0437 (Deoxynucleoside kinase); OEOE_0438 (ABC-type antimicrobial peptide transport system, permease component); OEOE_0439 (ABC-type antimicrobial peptide transport system, ATPase component); serS (seryl-tRNA synthetase); OEOE_0441 (Phosphosulfolactate synthase); OEOE_1753 (Restriction endonuclease)
Mixed, incl. Stage II sporulation protein M, and ABC transporter-like, ATP-binding domain: OEOE_0200 (Hypothetical protein); OEOE_0202 (Hypothetical protein); OEOE_0203 (Predicted membrane protein); OEOE_0204 (Hypothetical protein); OEOE_0205 (ABC-type multidrug transport system, ATPase component)
Mixed, incl. ABC transporter, permease, and Coenzyme A biosynthetic process: OEOE_0935 (Phosphopantothenoylcysteine decarboxylase / Phosphopantothenate-cystei); OEOE_1603 (Panthothenate kinase); OEOE_1604 (Calcineurin-like phosphoesterase); OEOE_1605 (Hypothetical protein); OEOE_1606 (Nucleoside-binding protein); OEOE_1607 (Nucleoside ABC transporter ATP-binding protein); OEOE_1608 (Nucleoside ABC transporter membrane protein); OEOE_1609 (Nucleoside ABC transporter membrane protein)
Mixed, incl. Alcohol dehydrogenase, zinc-type, conserved site, and Gated channel activity: OEOE_0292 (Predicted metal-dependent hydrolase of the TIM-barrel fold family); OEOE_0293 (Hypothetical protein); OEOE_0295 (Hypothetical protein); OEOE_0394 (Threonine dehydrogenase-like Zn-dependent dehydrogenase); OEOE_0462 (Kef-type K+ transport system, predicted NAD-binding component); OEOE_0463 (Hypothetical protein); OEOE_0697 (Uncharacterized protein of the AP superfamily); OEOE_0849 (Deoxynucleoside kinase); mscL (Large-conductance mechanosensitive channel); OEOE_0869 (Hypothetical protein); OEOE_1690 (Threonine dehydrogenase-like Zn-dependent dehydrogenase); OEOE_1691 (Small-conductance mechanosensitive channel); OEOE_1705 (methylmalonyl-CoA epimerase); OEOE_1706 (Predicted membrane protein); OEOE_1707 (Threonine dehydrogenase-like Zn-dependent dehydrogenase); OEOE_1780 (Threonine dehydrogenase-like Zn-dependent dehydrogenase)
Mixed, incl. Alcohol dehydrogenase, zinc-type, conserved site, and Mechanosensitive ion channel activity: OEOE_0394 (Threonine dehydrogenase-like Zn-dependent dehydrogenase); OEOE_0462 (Kef-type K+ transport system, predicted NAD-binding component); OEOE_0463 (Hypothetical protein); OEOE_0849 (Deoxynucleoside kinase); mscL (Large-conductance mechanosensitive channel); OEOE_1690 (Threonine dehydrogenase-like Zn-dependent dehydrogenase); OEOE_1691 (Small-conductance mechanosensitive channel); OEOE_1705 (methylmalonyl-CoA epimerase); OEOE_1706 (Predicted membrane protein); OEOE_1707 (Threonine dehydrogenase-like Zn-dependent dehydrogenase); OEOE_1780 (Threonine dehydrogenase-like Zn-dependent dehydrogenase)
Pentose and glucuronate interconversions, and Vicinal oxygen chelate (VOC) domain: OEOE_0394 (Threonine dehydrogenase-like Zn-dependent dehydrogenase); OEOE_1705 (methylmalonyl-CoA epimerase); OEOE_1706 (Predicted membrane protein); OEOE_1707 (Threonine dehydrogenase-like Zn-dependent dehydrogenase); OEOE_1780 (Threonine dehydrogenase-like Zn-dependent dehydrogenase)
Secondary metabolic process, and glucosamine-6-phosphate deaminase activity: OEOE_0292 (Predicted metal-dependent hydrolase of the TIM-barrel fold family); OEOE_0293 (Hypothetical protein); OEOE_0295 (Hypothetical protein); OEOE_0697 (Uncharacterized protein of the AP superfamily); OEOE_0869 (Hypothetical protein)
Import into cell, and Starch and sucrose metabolism: murQ (Predicted sugar phosphate isomerase); OEOE_0221 (Cellobiose-specific PTS system IIC component); OEOE_0222 (Cellobiose-specific PTS system IIA component); OEOE_0223 (Cellobiose-specific PTS system IIB component); OEOE_0224 (6-phospho-beta-glucosidase); OEOE_0232 (Transcriptional antiterminator, BglG family); OEOE_0233 (PTS system IIA component, Fru family); OEOE_0234 (PTS system IIA component, Gat family); OEOE_0235 (PTS system IIC component, Gat family); OEOE_0236 (PTS system IIB component, Gat family); OEOE_0249 (Mannose-6-phosphate isomerase, type 1); OEOE_0282 (Cellobiose-specific PTS system IIC component); OEOE_0296 (PTS system IIA component, Glc family); OEOE_0297 (PTS system beta-glucoside-specific IIB component, Glc family); OEOE_0338 (Cellobiose-specific PTS system IIB component); OEOE_0339 (Cellobiose-specific PTS system IIA component); OEOE_0340 (6-phospho-beta-glucosidase); OEOE_0341 (Beta-glucosidase/6-phospho-beta- glucosidase/beta-galactosidase); OEOE_0343 (PTS system lichenan oligosaccharide-specific IIC component, Lac family); OEOE_0344 (Hypothetical protein); OEOE_0345 (Acetyltransferase); OEOE_0379 (Phosphotransferase system, mannose/fructose/N-acetylgalactosamine-spec); OEOE_0380 (Phosphotransferase system, mannose/fructose/N-acetylgalactosamine-spec); OEOE_0381 (PTS system IID component, Man family); OEOE_0382 (Phosphotransferase system, mannose/fructose-specific component IIA); OEOE_0383 (Beta-lactamase class C related penicillin binding protein); OEOE_0464 (Phosphotransferase system, mannose/fructose-specific component IIA); OEOE_0465 (Mannose-specific PTS system component IIC); OEOE_0466 (PTS system IID component, Man family); OEOE_0467 (Hypothetical protein); OEOE_0635 (Glutamine--fructose-6-phosphate transaminase); pgi (Glucose-6-phosphate isomerase); OEOE_0643 (Phosphotransferase system, HPr-related protein); nagB (Glucosamine-6-phosphate isomerase); OEOE_0647 (Phosphoenolpyruvate--protein phosphotransferase); OEOE_0920 (Glucokinase); OEOE_1204 (Phosphotransferase system, mannose/fructose-specific component IIA); OEOE_1207 (Cellobiose-specific PTS system IIA component); OEOE_1208 (Cellobiose-specific PTS system IIB component); OEOE_1210 (Beta-glucosidase/6-phospho-beta- glucosidase/beta-galactosidase); OEOE_1340 (Alpha, alpha-phosphotrehalase); OEOE_1341 (Beta-glucoside PTS system EIICBA component); OEOE_1342 (PTS system IIA component, Glc family); OEOE_1482 (PTS system IIB component, L-Asc family); OEOE_1483 (PTS system IIA component, L-Asc family); OEOE_1484 (Transcriptional antiterminator, BglG family); OEOE_1524 (Transcriptional regulator); OEOE_1569 (Beta-glucosidase-related glycosidase); OEOE_1708 (Branched chain amino acid: 2-keto-4-methylthiobutyrate aminotransferas); OEOE_1728 (N-acetylglucosamine 6-phosphate deacetylase)
Import into cell, and Starch and sucrose metabolism: murQ (Predicted sugar phosphate isomerase); OEOE_0221 (Cellobiose-specific PTS system IIC component); OEOE_0222 (Cellobiose-specific PTS system IIA component); OEOE_0223 (Cellobiose-specific PTS system IIB component); OEOE_0224 (6-phospho-beta-glucosidase); OEOE_0249 (Mannose-6-phosphate isomerase, type 1); OEOE_0282 (Cellobiose-specific PTS system IIC component); OEOE_0296 (PTS system IIA component, Glc family); OEOE_0297 (PTS system beta-glucoside-specific IIB component, Glc family); OEOE_0338 (Cellobiose-specific PTS system IIB component); OEOE_0339 (Cellobiose-specific PTS system IIA component); OEOE_0340 (6-phospho-beta-glucosidase); OEOE_0341 (Beta-glucosidase/6-phospho-beta- glucosidase/beta-galactosidase); OEOE_0343 (PTS system lichenan oligosaccharide-specific IIC component, Lac family); OEOE_0344 (Hypothetical protein); OEOE_0345 (Acetyltransferase); OEOE_0379 (Phosphotransferase system, mannose/fructose/N-acetylgalactosamine-spec); OEOE_0380 (Phosphotransferase system, mannose/fructose/N-acetylgalactosamine-spec); OEOE_0381 (PTS system IID component, Man family); OEOE_0382 (Phosphotransferase system, mannose/fructose-specific component IIA); OEOE_0383 (Beta-lactamase class C related penicillin binding protein); OEOE_0464 (Phosphotransferase system, mannose/fructose-specific component IIA); OEOE_0465 (Mannose-specific PTS system component IIC); OEOE_0466 (PTS system IID component, Man family); OEOE_0467 (Hypothetical protein); OEOE_0635 (Glutamine--fructose-6-phosphate transaminase); pgi (Glucose-6-phosphate isomerase); OEOE_0643 (Phosphotransferase system, HPr-related protein); nagB (Glucosamine-6-phosphate isomerase); OEOE_0647 (Phosphoenolpyruvate--protein phosphotransferase); OEOE_0920 (Glucokinase); OEOE_1204 (Phosphotransferase system, mannose/fructose-specific component IIA); OEOE_1207 (Cellobiose-specific PTS system IIA component); OEOE_1208 (Cellobiose-specific PTS system IIB component); OEOE_1210 (Beta-glucosidase/6-phospho-beta- glucosidase/beta-galactosidase); OEOE_1340 (Alpha, alpha-phosphotrehalase); OEOE_1341 (Beta-glucoside PTS system EIICBA component); OEOE_1342 (PTS system IIA component, Glc family); OEOE_1524 (Transcriptional regulator); OEOE_1569 (Beta-glucosidase-related glycosidase); OEOE_1708 (Branched chain amino acid: 2-keto-4-methylthiobutyrate aminotransferas); OEOE_1728 (N-acetylglucosamine 6-phosphate deacetylase)
Amino sugar and nucleotide sugar metabolism, and Phosphotransferase system: OEOE_0249 (Mannose-6-phosphate isomerase, type 1); OEOE_0296 (PTS system IIA component, Glc family); OEOE_0297 (PTS system beta-glucoside-specific IIB component, Glc family); OEOE_0379 (Phosphotransferase system, mannose/fructose/N-acetylgalactosamine-spec); OEOE_0380 (Phosphotransferase system, mannose/fructose/N-acetylgalactosamine-spec); OEOE_0381 (PTS system IID component, Man family); OEOE_0382 (Phosphotransferase system, mannose/fructose-specific component IIA); OEOE_0464 (Phosphotransferase system, mannose/fructose-specific component IIA); OEOE_0465 (Mannose-specific PTS system component IIC); OEOE_0466 (PTS system IID component, Man family); OEOE_0467 (Hypothetical protein); OEOE_0635 (Glutamine--fructose-6-phosphate transaminase); pgi (Glucose-6-phosphate isomerase); OEOE_0643 (Phosphotransferase system, HPr-related protein); nagB (Glucosamine-6-phosphate isomerase); OEOE_0647 (Phosphoenolpyruvate--protein phosphotransferase); OEOE_0920 (Glucokinase); OEOE_1204 (Phosphotransferase system, mannose/fructose-specific component IIA); OEOE_1340 (Alpha, alpha-phosphotrehalase); OEOE_1341 (Beta-glucoside PTS system EIICBA component); OEOE_1342 (PTS system IIA component, Glc family); OEOE_1708 (Branched chain amino acid: 2-keto-4-methylthiobutyrate aminotransferas); OEOE_1728 (N-acetylglucosamine 6-phosphate deacetylase)
Phosphotransferase system, and Amino sugar and nucleotide sugar metabolism: OEOE_0249 (Mannose-6-phosphate isomerase, type 1); OEOE_0296 (PTS system IIA component, Glc family); OEOE_0297 (PTS system beta-glucoside-specific IIB component, Glc family); OEOE_0635 (Glutamine--fructose-6-phosphate transaminase); pgi (Glucose-6-phosphate isomerase); OEOE_0643 (Phosphotransferase system, HPr-related protein); nagB (Glucosamine-6-phosphate isomerase); OEOE_0647 (Phosphoenolpyruvate--protein phosphotransferase); OEOE_0920 (Glucokinase); OEOE_1340 (Alpha, alpha-phosphotrehalase); OEOE_1341 (Beta-glucoside PTS system EIICBA component); OEOE_1342 (PTS system IIA component, Glc family); OEOE_1708 (Branched chain amino acid: 2-keto-4-methylthiobutyrate aminotransferas); OEOE_1728 (N-acetylglucosamine 6-phosphate deacetylase)
SIS domain superfamily, and ROK family: OEOE_0249 (Mannose-6-phosphate isomerase, type 1); OEOE_0297 (PTS system beta-glucoside-specific IIB component, Glc family); OEOE_0635 (Glutamine--fructose-6-phosphate transaminase); pgi (Glucose-6-phosphate isomerase); OEOE_1708 (Branched chain amino acid: 2-keto-4-methylthiobutyrate aminotransferas)
Sugar transport, and ROK family: OEOE_0296 (PTS system IIA component, Glc family); OEOE_0643 (Phosphotransferase system, HPr-related protein); OEOE_0647 (Phosphoenolpyruvate--protein phosphotransferase); OEOE_0920 (Glucokinase); OEOE_1340 (Alpha, alpha-phosphotrehalase); OEOE_1341 (Beta-glucoside PTS system EIICBA component); OEOE_1342 (PTS system IIA component, Glc family)
Fructose and mannose metabolism: OEOE_0380 (Phosphotransferase system, mannose/fructose/N-acetylgalactosamine-spec); OEOE_0381 (PTS system IID component, Man family); OEOE_0464 (Phosphotransferase system, mannose/fructose-specific component IIA); OEOE_0465 (Mannose-specific PTS system component IIC); OEOE_0466 (PTS system IID component, Man family)
Starch and sucrose metabolism: OEOE_0221 (Cellobiose-specific PTS system IIC component); OEOE_0222 (Cellobiose-specific PTS system IIA component); OEOE_0223 (Cellobiose-specific PTS system IIB component); OEOE_0282 (Cellobiose-specific PTS system IIC component); OEOE_0338 (Cellobiose-specific PTS system IIB component); OEOE_0339 (Cellobiose-specific PTS system IIA component); OEOE_0340 (6-phospho-beta-glucosidase); OEOE_0341 (Beta-glucosidase/6-phospho-beta- glucosidase/beta-galactosidase); OEOE_0343 (PTS system lichenan oligosaccharide-specific IIC component, Lac family); OEOE_1207 (Cellobiose-specific PTS system IIA component); OEOE_1208 (Cellobiose-specific PTS system IIB component); OEOE_1210 (Beta-glucosidase/6-phospho-beta- glucosidase/beta-galactosidase)
